L-leucine biosynthesis in Pseudokineococcus marinus

Class: Amino-acid biosynthesis. Proteins placed by automatic annotation (unreviewed entries).

Sub-pathway: L-leucine from 3-methyl-2-oxobutanoate
Step 1 of 4: 2-isopropylmalate synthase (EC 2.3.3.13). Genes: leuA (HLB09_07485, A0A849BPI7)
  3-methyl-2-oxobutanoate + acetyl-CoA + H2O = (2S)-2-isopropylmalate + CoA + H(+) [RHEA:21524]
Step 2 of 4: 3-isopropylmalate dehydratase (EC 4.2.1.33). Genes: leuC (HLB09_06645, A0A849BN48), leuD (HLB09_06650, A0A849BQG9)
  (2R,3S)-3-isopropylmalate = (2S)-2-isopropylmalate [RHEA:32287]
Step 3 of 4: 3-isopropylmalate dehydrogenase (EC 1.1.1.85). Genes: leuB (HLB09_06605, A0A849BNZ6)
  (2R,3S)-3-isopropylmalate + NAD(+) = 4-methyl-2-oxopentanoate + CO2 + NADH [RHEA:32271]
Step 4 of 4: branched-chain-amino-acid transaminase (EC 2.6.1.42). Genes: HLB09_06610 (A0A849BZ42)
  L-isoleucine + 2-oxoglutarate = (S)-3-methyl-2-oxopentanoate + L-glutamate [RHEA:24801]
  L-valine + 2-oxoglutarate = 3-methyl-2-oxobutanoate + L-glutamate [RHEA:24813]
  L-leucine + 2-oxoglutarate = 4-methyl-2-oxopentanoate + L-glutamate [RHEA:18321]
